# Purine metabolism - Achromobacter deleyi
KEGG pathway ady00230
Organism: Achromobacter deleyi (Prokaryotes > Bacteria > Betaproteobacteria > Achromobacter)
Genes are placed on KEGG's reference pathway by orthology. The organism may not use every step.
Class: Metabolism > Nucleotide metabolism

## De novo purine biosynthesis, PRPP + glutamine => IMP (module M00048, complete in this genome)
1) 5-Phospho-alpha-D-ribose 1-diphosphate + L-Glutamine => 5-Phosphoribosylamine. 5-Phosphoribosylamine + Diphosphate + L-Glutamate <=> L-Glutamine + 5-Phospho-alpha-D-ribose 1-diphosphate + H2O (R01072, EC 2.4.2.14). Catalysed by amidophosphoribosyltransferase: purF (HLG70_10025).
2) 5-Phosphoribosylamine => 5'-Phosphoribosylglycinamide. ATP + 5-Phosphoribosylamine + Glycine <=> ADP + Orthophosphate + 5'-Phosphoribosylglycinamide (R04144, EC 6.3.4.13). Catalysed by phosphoribosylamine---glycine ligase: purD (HLG70_12905).
3) 5'-Phosphoribosylglycinamide => 5'-Phosphoribosyl-N-formylglycinamide. 10-Formyltetrahydrofolate + 5'-Phosphoribosylglycinamide <=> Tetrahydrofolate + 5'-Phosphoribosyl-N-formylglycinamide (R04325, EC 2.1.2.2). Catalysed by phosphoribosylglycinamide formyltransferase 1: HLG70_03510. Alternatively: Formate + ATP + 5'-Phosphoribosylglycinamide <=> ADP + Orthophosphate + 5'-Phosphoribosyl-N-formylglycinamide (R06974, EC 6.3.1.21). Catalysed by phosphoribosylglycinamide formyltransferase 2: purT (HLG70_23270).
4) 5'-Phosphoribosyl-N-formylglycinamide => 2-(Formamido)-N1-(5'-phosphoribosyl)acetamidine. ATP + 5'-Phosphoribosyl-N-formylglycinamide + L-Glutamine + H2O <=> ADP + Orthophosphate + 2-(Formamido)-N1-(5'-phosphoribosyl)acetamidine + L-Glutamate (R04463, EC 6.3.5.3). Catalysed by phosphoribosylformylglycinamidine synthase: purL (HLG70_04225).
5) 2-(Formamido)-N1-(5'-phosphoribosyl)acetamidine => Aminoimidazole ribotide. ATP + 2-(Formamido)-N1-(5'-phosphoribosyl)acetamidine <=> ADP + Orthophosphate + Aminoimidazole ribotide (R04208, EC 6.3.3.1). Catalysed by phosphoribosylformylglycinamidine cyclo-ligase: HLG70_17320.
6) Aminoimidazole ribotide => 5-Carboxyamino-1-(5-phospho-D-ribosyl)imidazole. ATP + Aminoimidazole ribotide + HCO3- <=> ADP + Orthophosphate + 5-Carboxyamino-1-(5-phospho-D-ribosyl)imidazole (R07404, EC 6.3.4.18). Catalysed by 5-(carboxyamino)imidazole ribonucleotide synthase: HLG70_28545.
7) 5-Carboxyamino-1-(5-phospho-D-ribosyl)imidazole <=> 1-(5-Phospho-D-ribosyl)-5-amino-4-imidazolecarboxylate (R07405, EC 5.4.99.18). Catalysed by 5-(carboxyamino)imidazole ribonucleotide mutase: purE (HLG70_28540).
8) 1-(5-Phospho-D-ribosyl)-5-amino-4-imidazolecarboxylate <=> 1-(5'-Phosphoribosyl)-5-amino-4-(N-succinocarboxamide)-imidazole. ATP + 1-(5-Phospho-D-ribosyl)-5-amino-4-imidazolecarboxylate + L-Aspartate <=> ADP + Orthophosphate + 1-(5'-Phosphoribosyl)-5-amino-4-(N-succinocarboxamide)-imidazole (R04591, EC 6.3.2.6). Catalysed by phosphoribosylaminoimidazole-succinocarboxamide synthase: HLG70_28525.
9) 1-(5'-Phosphoribosyl)-5-amino-4-(N-succinocarboxamide)-imidazole <=> 1-(5'-Phosphoribosyl)-5-amino-4-imidazolecarboxamide. 1-(5'-Phosphoribosyl)-5-amino-4-(N-succinocarboxamide)-imidazole <=> Fumarate + 1-(5'-Phosphoribosyl)-5-amino-4-imidazolecarboxamide (R04559, EC 4.3.2.2). Catalysed by adenylosuccinate lyase: purB (HLG70_13470).
10) 1-(5'-Phosphoribosyl)-5-amino-4-imidazolecarboxamide => 1-(5'-Phosphoribosyl)-5-formamido-4-imidazolecarboxamide. 10-Formyltetrahydrofolate + 1-(5'-Phosphoribosyl)-5-amino-4-imidazolecarboxamide <=> Tetrahydrofolate + 1-(5'-Phosphoribosyl)-5-formamido-4-imidazolecarboxamide (R04560, EC 2.1.2.3). Catalysed by phosphoribosylaminoimidazolecarboxamide formyltransferase / IMP cyclohydrolase: purH (HLG70_16930).
11) 1-(5'-Phosphoribosyl)-5-formamido-4-imidazolecarboxamide <=> IMP. IMP + H2O <=> 1-(5'-Phosphoribosyl)-5-formamido-4-imidazolecarboxamide (R01127, EC 3.5.4.10). Catalysed by phosphoribosylaminoimidazolecarboxamide formyltransferase / IMP cyclohydrolase: purH.

## Guanine ribonucleotide biosynthesis, IMP => GDP,GTP (module M00050, complete in this genome)
1) IMP => Xanthosine 5'-phosphate. IMP + NAD+ + H2O <=> Xanthosine 5'-phosphate + NADH + H+ (R01130, EC 1.1.1.205). Catalysed by IMP dehydrogenase: guaB (HLG70_04605).
2) Xanthosine 5'-phosphate => GMP. ATP + Xanthosine 5'-phosphate + Ammonia <=> AMP + Diphosphate + GMP (R01230, EC 6.3.5.2). Catalysed by GMP synthase (glutamine-hydrolysing): guaA (HLG70_04610), HLG70_09895. Alternatively: ATP + Xanthosine 5'-phosphate + L-Glutamine + H2O <=> AMP + Diphosphate + GMP + L-Glutamate (R01231, EC 6.3.5.2). Catalysed by GMP synthase (glutamine-hydrolysing): guaA, HLG70_09895.
3) GMP <=> GDP. ATP + GMP <=> ADP + GDP (R00332, EC 2.7.4.8). Catalysed by guanylate kinase: gmk (HLG70_06085).
4) GDP <=> GTP. ATP + GDP <=> ADP + GTP (R00330, EC 2.7.4.6). Catalysed by nucleoside-diphosphate kinase: ndk (HLG70_12585).

## Adenine ribonucleotide biosynthesis, IMP => ADP,ATP (module M00049, complete in this genome)
1) IMP => N6-(1,2-Dicarboxyethyl)-AMP. GTP + IMP + L-Aspartate <=> GDP + Orthophosphate + N6-(1,2-Dicarboxyethyl)-AMP (R01135, EC 6.3.4.4). Catalysed by adenylosuccinate synthase: HLG70_12515.
2) N6-(1,2-Dicarboxyethyl)-AMP => AMP. N6-(1,2-Dicarboxyethyl)-AMP <=> Fumarate + AMP (R01083, EC 4.3.2.2). Catalysed by adenylosuccinate lyase: purB.
3) AMP <=> ADP. ATP + AMP <=> 2 ADP (R00127, EC 2.7.4.3). Catalysed by adenylate kinase: adk (HLG70_03235).
4) ADP <=> ATP. ATP + NDP <=> ADP + Nucleoside triphosphate (R00331, EC 2.7.4.6). Catalysed by nucleoside-diphosphate kinase: ndk.

## Deoxyribonucleotide biosynthesis, ADP/GDP/CDP/UDP => dATP/dGTP/dCTP/dUTP (module M00053, complete in this genome)
1) ADP => dADP. dADP + Thioredoxin disulfide + H2O <=> Thioredoxin + ADP (R02017, EC 1.17.4.1). Catalysed by ribonucleoside-diphosphate reductase alpha chain: HLG70_18900; ribonucleoside-diphosphate reductase beta chain: HLG70_18905.
2) dADP <=> dATP. ATP + dADP <=> ADP + dATP (R01137, EC 2.7.4.6). Catalysed by nucleoside-diphosphate kinase: ndk.
3) New starting compound: GDP => dGDP. dGDP + Thioredoxin disulfide + H2O <=> GDP + Thioredoxin (R02019, EC 1.17.4.1). Catalysed by ribonucleoside-diphosphate reductase alpha chain: HLG70_18900; ribonucleoside-diphosphate reductase beta chain: HLG70_18905.
4) dGDP <=> dGTP. ATP + dGDP <=> ADP + dGTP (R01857, EC 2.7.4.6). Catalysed by nucleoside-diphosphate kinase: ndk.
5) New starting compound: CDP => dCDP. dCDP + Thioredoxin disulfide + H2O <=> Thioredoxin + CDP (R02024, EC 1.17.4.1). Catalysed by ribonucleoside-diphosphate reductase alpha chain: HLG70_18900; ribonucleoside-diphosphate reductase beta chain: HLG70_18905.
6) dCDP => dCTP. ATP + dCDP <=> ADP + dCTP (R02326, EC 2.7.4.6). Catalysed by nucleoside-diphosphate kinase: ndk.
7) New starting compound: UDP => dUDP. dUDP + Thioredoxin disulfide + H2O <=> Thioredoxin + UDP (R02018, EC 1.17.4.1). Catalysed by ribonucleoside-diphosphate reductase alpha chain: HLG70_18900; ribonucleoside-diphosphate reductase beta chain: HLG70_18905.
8) dUDP => dUTP. ATP + dUDP <=> ADP + dUTP (R02331, EC 2.7.4.6). Catalysed by nucleoside-diphosphate kinase: ndk.

## Adenine ribonucleotide degradation, AMP => Urate (module M00958, partly present)
1) AMP => IMP. Reaction R00181. No gene is listed for this step.
2) IMP => Inosine. IMP + H2O <=> Inosine + Orthophosphate (R01126, EC 3.1.3.5). Catalysed by 5'-nucleotidase: HLG70_24060; 5'/3'-nucleotidase: surE (HLG70_05830).
3) From the substrate of step 1: AMP => Adenosine. AMP + H2O <=> Adenosine + Orthophosphate (R00183, EC 3.1.3.5). Catalysed by 5'-nucleotidase: HLG70_24060; 5'/3'-nucleotidase: surE.
4) Adenosine => Inosine. Adenosine + H2O <=> Inosine + Ammonia (R01560, EC 3.5.4.4). Catalysed by purine-nucleoside/S-methyl-5'-thioadenosine phosphorylase / adenosine deaminase: pgeF (HLG70_14575).
5) Inosine <=> Hypoxanthine. Inosine + Orthophosphate <=> Hypoxanthine + alpha-D-Ribose 1-phosphate (R01863, EC 2.4.2.1). Catalysed by purine-nucleoside/S-methyl-5'-thioadenosine phosphorylase / adenosine deaminase: pgeF.
6) Hypoxanthine => Xanthine. Reaction R01768 or R01769. No gene is listed for this step.
7) Xanthine => Urate. Reaction R02103 or R02107. No gene is listed for this step.

## Guanine ribonucleotide degradation, GMP => Urate (module M00959, partly present)
1) GMP => Guanosine. GMP + H2O <=> Guanosine + Orthophosphate (R01227, EC 3.1.3.5). Catalysed by 5'-nucleotidase: HLG70_24060; 5'/3'-nucleotidase: surE.
2) Guanosine <=> Guanine. Guanosine + Orthophosphate <=> Guanine + alpha-D-Ribose 1-phosphate (R02147, EC 2.4.2.1). Catalysed by purine-nucleoside/S-methyl-5'-thioadenosine phosphorylase / adenosine deaminase: pgeF.
3) Guanine => Xanthine. Reaction R01676. No gene is listed for this step.
4) Xanthine => Urate. Reaction R02103 or R02107. No gene is listed for this step.

## Further reactions
- Urate => 5-Hydroxyisourate. Urate + NADH + H+ + Oxygen <=> 5-Hydroxyisourate + NAD+ + H2O (R09514, EC 1.14.13.113). Catalysed by FAD-dependent urate hydroxylase: HLG70_04505.
- (S)-Allantoin <=> Allantoate. (S)-Allantoin + H2O <=> Allantoate (R02425, EC 3.5.2.5). Catalysed by allantoinase: HLG70_07175, puuE (HLG70_14675).
- D-Ribose 5-phosphate => 5-Phospho-alpha-D-ribose 1-diphosphate. ATP + D-Ribose 5-phosphate <=> AMP + 5-Phospho-alpha-D-ribose 1-diphosphate (R01049, EC 2.7.6.1). Catalysed by ribose-phosphate pyrophosphokinase: HLG70_26045.
- 1-(5'-Phosphoribosyl)-5-amino-4-imidazolecarboxamide <=> 5-Amino-4-imidazolecarboxyamide. 1-(5'-Phosphoribosyl)-5-amino-4-imidazolecarboxamide + Diphosphate <=> 5-Amino-4-imidazolecarboxyamide + 5-Phospho-alpha-D-ribose 1-diphosphate (R04378, EC 2.4.2.7). Catalysed by adenine phosphoribosyltransferase: HLG70_23305.
- AMP => Adenine. AMP + H2O <=> Adenine + D-Ribose 5-phosphate (R00182, EC 3.2.2.4). Catalysed by AMP nucleosidase: HLG70_06100.
- Adenine => Hypoxanthine. Adenine + H2O <=> Hypoxanthine + Ammonia (R01244, EC 3.5.4.2). Catalysed by adenine deaminase: HLG70_02745.
- dAMP <=> dADP. ATP + dAMP <=> ADP + dADP (R01547, EC 2.7.4.3). Catalysed by adenylate kinase: adk.
- dAMP <=> Deoxyadenosine. dAMP + H2O <=> Deoxyadenosine + Orthophosphate (R02088, EC 3.1.3.5). Catalysed by 5'-nucleotidase: HLG70_24060; 5'/3'-nucleotidase: surE.
- AMP <=> Adenine. AMP + Diphosphate <=> Adenine + 5-Phospho-alpha-D-ribose 1-diphosphate (R00190, EC 2.4.2.7). Catalysed by adenine phosphoribosyltransferase: HLG70_23305.
- Adenosine <=> AMP. ATP + Adenosine <=> ADP + AMP (R00185, EC 2.7.1.20). Catalysed by adenosine kinase: HLG70_18950.
- Adenosine <=> Adenine. Adenosine + Orthophosphate <=> Adenine + alpha-D-Ribose 1-phosphate (R01561, EC 2.4.2.1). Catalysed by purine-nucleoside/S-methyl-5'-thioadenosine phosphorylase / adenosine deaminase: pgeF.
- Xanthosine 5'-phosphate => Xanthosine. Xanthosine 5'-phosphate + H2O <=> Xanthosine + Orthophosphate (R02719, EC 3.1.3.5). Catalysed by 5'-nucleotidase: HLG70_24060; 5'/3'-nucleotidase: surE.
- (S)-Ureidoglycolate <=> Urea + Glyoxylate. (S)-Ureidoglycolate <=> Glyoxylate + Urea (R00776, EC 4.3.2.3). Catalysed by ureidoglycolate lyase: HLG70_01510, HLG70_07180; ureidoglycolate lyase: HLG70_26280.
- P1,P4-Bis(5'-adenosyl)tetraphosphate => ADP. P1,P4-Bis(5'-adenosyl)tetraphosphate + H2O <=> 2 ADP (R00125, EC 3.6.1.41). Catalysed by bis(5'-nucleosyl)-tetraphosphatase (symmetrical): HLG70_19045.
- 3',5'-Cyclic AMP => AMP. 3',5'-Cyclic AMP + H2O <=> AMP (R00191, EC 3.1.4.53). Catalysed by 3',5'-cyclic-AMP phosphodiesterase: cpdA (HLG70_20725), HLG70_21135.
- ATP => dATP. ATP + Formate <=> dATP + CO2 + H2O (R11634, EC 1.1.98.6). Catalysed by ribonucleoside-triphosphate reductase (formate): HLG70_09200.
- dGTP => dGMP. dGTP + H2O <=> dGMP + Diphosphate (R01855, EC 3.6.1.-). Catalysed by XTP/dITP diphosphohydrolase: rdgB (HLG70_06195).
- dGMP <=> Deoxyguanosine. dGMP + H2O <=> Deoxyguanosine + Orthophosphate (R01968, EC 3.1.3.5). Catalysed by 5'-nucleotidase: HLG70_24060; 5'/3'-nucleotidase: surE.
- dGMP <=> dGDP. ATP + dGMP <=> ADP + dGDP (R02090, EC 2.7.4.8). Catalysed by guanylate kinase: gmk.
- N6-Succino-2-amino-2'-deoxyadenylate => dZMP. N6-Succino-2-amino-2'-deoxyadenylate <=> dZMP + Fumarate (R12851, EC 4.3.2.2). Catalysed by adenylosuccinate lyase: purB.
- dZMP => dZDP. dZMP + ATP <=> dZDP + ADP (R12852, EC 2.7.4.8). Catalysed by guanylate kinase: gmk.
- dZDP => dZTP. dZDP + ATP <=> dZTP + ADP (R12853, EC 2.7.4.6). Catalysed by nucleoside-diphosphate kinase: ndk.
- dGTP => Deoxyguanosine. dGTP + H2O <=> Deoxyguanosine + Triphosphate (R01856, EC 3.1.5.1). Catalysed by dGTPase: HLG70_22270.
- GTP => Guanosine 3'-diphosphate 5'-triphosphate. ATP + GTP <=> AMP + Guanosine 3'-diphosphate 5'-triphosphate (R00429, EC 2.7.6.5). Catalysed by GTP pyrophosphokinase: HLG70_15245; GTP diphosphokinase / guanosine-3',5'-bis(diphosphate) 3'-diphosphatase: HLG70_06075.
- Guanosine 3'-diphosphate 5'-triphosphate <=> Guanosine 3',5'-bis(diphosphate). Guanosine 3'-diphosphate 5'-triphosphate + H2O <=> Guanosine 3',5'-bis(diphosphate) + Orthophosphate (R03409, EC 3.6.1.11, 3.6.1.40). Catalysed by exopolyphosphatase / guanosine-5'-triphosphate,3'-diphosphate pyrophosphatase: ppx (HLG70_28920).
- Guanosine 3',5'-bis(diphosphate) <=> GDP. Guanosine 3',5'-bis(diphosphate) + H2O <=> GDP + Diphosphate (R00336, EC 3.1.7.2). Catalysed by GTP diphosphokinase / guanosine-3',5'-bis(diphosphate) 3'-diphosphatase: HLG70_06075.
- GTP => dGTP. GTP + Formate <=> dGTP + CO2 + H2O (R11633, EC 1.1.98.6). Catalysed by ribonucleoside-triphosphate reductase (formate): HLG70_09200.
- IDP <=> ITP. ATP + IDP <=> ADP + ITP (R00722, EC 2.7.4.6). Catalysed by nucleoside-diphosphate kinase: ndk.
- ITP => IMP. ITP + H2O <=> IMP + Diphosphate (R00720, EC 3.6.1.66). Catalysed by XTP/dITP diphosphohydrolase: rdgB.
- ADP-ribose => D-Ribose 5-phosphate. ADP-ribose + H2O <=> AMP + D-Ribose 5-phosphate (R01054, EC 3.6.1.13, 3.6.1.-). Catalysed by ADP-ribose diphosphatase: HLG70_02915.
- alpha-D-Ribose 1-phosphate <=> D-Ribose 5-phosphate (R01057, EC 5.4.2.2). Catalysed by phosphomannomutase / phosphoglucomutase: HLG70_25915, HLG70_01845.
- XTP => Xanthosine 5'-phosphate. XTP + H2O <=> Xanthosine 5'-phosphate + Diphosphate (R02720, EC 3.6.1.66). Catalysed by XTP/dITP diphosphohydrolase: rdgB.
- dIDP <=> dITP. ATP + dIDP <=> ADP + dITP (R03530, EC 2.7.4.6). Catalysed by nucleoside-diphosphate kinase: ndk.
- dITP => 2'-Deoxyinosine 5'-phosphate. dITP + H2O <=> 2'-Deoxyinosine 5'-phosphate + Diphosphate (R03531, EC 3.6.1.66). Catalysed by XTP/dITP diphosphohydrolase: rdgB.
- 2',3'-Cyclic AMP => 3'-AMP. 2',3'-Cyclic AMP + H2O <=> 3'-AMP (R03537, EC 3.1.4.16). Catalysed by 2',3'-cyclic-nucleotide 2'-phosphodiesterase / 3'-nucleotidase: HLG70_03985.
- 3'-AMP => Adenosine. 3'-AMP + H2O <=> Adenosine + Orthophosphate (R01562, EC 3.1.3.6). Catalysed by 2',3'-cyclic-nucleotide 2'-phosphodiesterase / 3'-nucleotidase: HLG70_03985; 5'/3'-nucleotidase: surE.
- 2',3'-Cyclic GMP => Guanosine 3'-phosphate. 2',3'-Cyclic GMP + H2O <=> Guanosine 3'-phosphate (R05135, EC 3.1.4.16). Catalysed by 2',3'-cyclic-nucleotide 2'-phosphodiesterase / 3'-nucleotidase: HLG70_03985.
- Guanosine 3'-phosphate => Guanosine. Guanosine 3'-phosphate + H2O <=> Guanosine + Orthophosphate (R02148, EC 3.1.3.6). Catalysed by 2',3'-cyclic-nucleotide 2'-phosphodiesterase / 3'-nucleotidase: HLG70_03985; 5'/3'-nucleotidase: surE.
- Sulfate => Adenylyl sulfate. ATP + Sulfate <=> Diphosphate + Adenylyl sulfate (R00529, EC 2.7.7.4). Catalysed by sulfate adenylyltransferase subunit 1: HLG70_14270; sulfate adenylyltransferase subunit 2: cysD (HLG70_14275).

## Modules complete in this genome
- De novo purine biosynthesis, PRPP + glutamine => IMP (M00048)
- Adenine ribonucleotide biosynthesis, IMP => ADP,ATP (M00049)
- Guanine ribonucleotide biosynthesis, IMP => GDP,GTP (M00050)
- Deoxyribonucleotide biosynthesis, ADP/GDP/CDP/UDP => dATP/dGTP/dCTP/dUTP (M00053)
- PRPP biosynthesis, ribose-5P => PRPP (M00005)
